Cell cycle organisation > DNA replication > telomere replication
Schrenkiella parvula, MapMan bin assignment (PLAZA 5.0)

Identifier: 13.2.5
Parent bin: Cell cycle organisation > DNA replication
Child terms with annotated genes: Cell cycle organisation > DNA replication > telomere replication > telomerase ribonucleoprotein complex (4); Cell cycle organisation > DNA replication > telomere replication > telomere integrity maintenance complex (3); Cell cycle organisation > DNA replication > telomere replication > telomeric dsDNA-binding protein (14)

Cell cycle organisation > DNA replication > telomere replication > telomerase ribonucleoprotein complex (4):
- Sp6g08970
- Sp6g27270
- Sp6g36540
- Sp7g31680

Cell cycle organisation > DNA replication > telomere replication > telomere integrity maintenance complex (3):
Sp1g05880, Sp2g06650, Sp6g07920

Cell cycle organisation > DNA replication > telomere replication > telomeric dsDNA-binding protein (14):
Sp4g19310 Sp5g27710 Sp7g08980 Sp6g20000 Sp5g08590 Sp5g15110 Sp1g15600 Sp6g21110 Sp1g06270 Sp6g30200 Sp1g05620 Sp5g00980 Sp3g10700 Sp2g18670
